MapMan bin: RNA processing > mRNA silencing > miRNA pathway > DCL1-HYL1 miRNA biogenesis complex > component TOUGH
Species: Triticum turgidum
Database: MapMan bin assignment (PLAZA 5.0)
Identifier: 16.9.2.1.4
Parent bin: RNA processing > mRNA silencing > miRNA pathway > DCL1-HYL1 miRNA biogenesis complex

Genes assigned to this bin (2):
- TRITD7Av1G084300
- TRITD7Bv1G058710
